Organism: Microcaecilia unicolor. Proteins placed by automatic annotation (unreviewed entries).

Member: succinate-semialdehyde dehydrogenase (NAD(+)) (EC 1.2.1.24); succinate-semialdehyde dehydrogenase [NAD(P)(+)] (EC 1.2.1.16). Genes: ALDH5A1 (A0A6P7YQS0)
  succinate semialdehyde + NAD(+) + H2O = succinate + NADH + 2 H(+) [RHEA:13217]

Pathway: 4-aminobutanoate degradation (amino-acid degradation) in Microcaecilia unicolor.
